UDP-N-acetyl-alpha-D-glucosamine biosynthesis in Calidithermus terrae

Class: Nucleotide-sugar biosynthesis. Proteins placed by automatic annotation (unreviewed entries).

Sub-pathway: UDP-N-acetyl-alpha-D-glucosamine from N-acetyl-alpha-D-glucosamine 1-phosphate
Step 1 of 1: UDP-N-acetylglucosamine diphosphorylase (EC 2.7.7.23); glucosamine-1-phosphate N-acetyltransferase (EC 2.3.1.157). Genes: glmU (Mterra_01077, A0A399ETL2)
  N-acetyl-alpha-D-glucosamine 1-phosphate + UTP + H(+) = UDP-N-acetyl-alpha-D-glucosamine + diphosphate [RHEA:13509]
  alpha-D-glucosamine 1-phosphate + acetyl-CoA = N-acetyl-alpha-D-glucosamine 1-phosphate + CoA + H(+) [RHEA:13725]
